Pathway: Nonribosomal peptide structures - Massilia antarctica
KEGG pathway manc01054
Organism: Massilia antarctica (Prokaryotes > Bacteria > Betaproteobacteria > Massilia)
Genes are placed on KEGG's reference pathway by orthology. The organism may not use every step.
Class: Metabolism > Metabolism of terpenoids and polyketides

[Genes]
IV454_02510: amino acid racemase [K01779; EC 5.1.1.13]
